Pathway: Oxidative phosphorylation - Paraburkholderia xenovorans LB400
KEGG pathway bxb00190
Organism: Paraburkholderia xenovorans LB400 (Prokaryotes > Bacteria > Betaproteobacteria > Paraburkholderia)
The steps and any description are KEGG's general ones. This genome's genes are matched to them by orthology.
Class: Metabolism > Energy metabolism

Reactions
- Succinate + Quinone => Fumarate + Hydroquinone. Quinone + Succinate <=> Hydroquinone + Fumarate (R02164, EC 1.3.5.1). Catalysed by succinate dehydrogenase flavoprotein subunit: sdhA (DR64_5223); succinate dehydrogenase iron-sulfur subunit: DR64_5222; succinate dehydrogenase cytochrome b subunit: sdhC (DR64_5225); succinate dehydrogenase membrane anchor subunit: sdhD (DR64_5224).
- Ubiquinone + NADH + H+ => Ubiquinol + NAD+. Ubiquinone + NADH + H+ + 4 H+ <=> Ubiquinol + NAD+ + 4 H+ (R11945, EC 7.1.1.2). Catalysed by NADH-quinone oxidoreductase subunit A: DR64_916; NADH-quinone oxidoreductase subunit B: DR64_915; NADH-quinone oxidoreductase subunit C: nuoC (DR64_914); NADH-quinone oxidoreductase subunit D: nuoD (DR64_913); NADH-quinone oxidoreductase subunit E: nuoE (DR64_912); NADH-quinone oxidoreductase subunit F: nuoF (DR64_911); NADH-quinone oxidoreductase subunit G: nuoG (DR64_910); NADH-quinone oxidoreductase subunit H: DR64_909; NADH-quinone oxidoreductase subunit I: DR64_908; NADH-quinone oxidoreductase subunit J: DR64_907; NADH-quinone oxidoreductase subunit K: DR64_906; NADH-quinone oxidoreductase subunit L: DR64_905; NADH-quinone oxidoreductase subunit M: DR64_904, DR64_6942; NADH-quinone oxidoreductase subunit N: DR64_903.

Other genes on the map
- DR64_640: FAD dependent oxidoreductase family protein [K03885; EC 1.6.5.9]
- DR64_5162: pyridine nucleotide-disulfide oxidoreductase family protein [K03885; EC 1.6.5.9]
- DR64_8169: pyridine nucleotide-disulfide oxidoreductase family protein [K03885; EC 1.6.5.9]
- petA (DR64_2584): ubiquinol-cytochrome c reductase, iron-sulfur subunit [K00411; EC 7.1.1.8]
- DR64_2585: hypothetical protein [K00412]
- DR64_2586: cytochrome C1 family protein [K00413]
- cyoE (DR64_1839): protoheme IX farnesyltransferase [K02257; EC 2.5.1.141]
- cyoD (DR64_6938): cytochrome o ubiquinol oxidase subunit IV [K02300]
- DR64_1844: cytochrome c oxidase subunit III family protein [K02276; EC 7.1.1.9]
- DR64_4339: cytochrome c oxidase subunit III family protein [K02276; EC 7.1.1.9]
- DR64_8346: cytochrome c oxidase subunit III family protein [K02276; EC 7.1.1.9]
- DR64_1754: cytochrome C and Quinol oxidase polypeptide I family protein [K02274; EC 7.1.1.9]
- ctaD (DR64_1848): cytochrome c oxidase, subunit I [K02274; EC 7.1.1.9]
- ctaD (DR64_4338): cytochrome c oxidase, subunit I [K02274, K15408; EC 7.1.1.9, 7.1.1.9]
- ctaD (DR64_8261): cytochrome c oxidase, subunit I [K15408; EC 7.1.1.9]
- ctaD (DR64_8347): cytochrome c oxidase, subunit I [K02274, K15408; EC 7.1.1.9, 7.1.1.9]
- DR64_1753: cytochrome C oxidase subunit II, periplasmic domain protein [K02275; EC 7.1.1.9]
- coxB (DR64_1849): cytochrome c oxidase, subunit II [K02275; EC 7.1.1.9]
- coxB (DR64_4337): cytochrome c oxidase, subunit II [K02275; EC 7.1.1.9]
- coxB (DR64_8262): cytochrome c oxidase, subunit II [K02275; EC 7.1.1.9]
- coxB (DR64_8348): cytochrome c oxidase, subunit II [K02275; EC 7.1.1.9]
- DR64_1846: cytochrome c oxidase assembly CtaG/Cox11 family protein [K02258]
- DR64_1840: cytochrome oxidase assembly family protein [K02259; EC 1.17.99.9]
- cyoC (DR64_6939): cytochrome o ubiquinol oxidase, subunit III [K02299]
- cyoB (DR64_6940): cytochrome o ubiquinol oxidase, subunit I [K02298; EC 7.1.1.3]
- cyoA (DR64_6941): ubiquinol oxidase, subunit II [K02297; EC 7.1.1.3]
- DR64_1517: bacterial Cytochrome Ubiquinol Oxidase family protein [K00425; EC 7.1.1.7]
- cydA (DR64_1825): cytochrome d ubiquinol oxidase subunit 1 [K00425; EC 7.1.1.7]
- cydA (DR64_4070): cytochrome d ubiquinol oxidase subunit 1 [K00425; EC 7.1.1.7]
- DR64_7116: bacterial Cytochrome Ubiquinol Oxidase family protein [K00425; EC 7.1.1.7]
- cydB (DR64_1516): cytochrome d ubiquinol oxidase, subunit II [K00426; EC 7.1.1.7]
- cydB (DR64_1826): cytochrome d ubiquinol oxidase, subunit II [K00426; EC 7.1.1.7]
- cydB (DR64_4069): cytochrome d ubiquinol oxidase, subunit II [K00426; EC 7.1.1.7]
- cydB (DR64_7117): cytochrome d ubiquinol oxidase, subunit II [K00426; EC 7.1.1.7]
- DR64_4068: cyd operon protein YbgT [K00424; EC 7.1.1.7]
- DR64_4153: cyd operon protein YbgT [K00424; EC 7.1.1.7]
- DR64_1827: cyd operon protein YbgT [K00424; EC 7.1.1.7]
- ph_c-552 (DR64_1986): cytochrome c domain protein [K08738]
- cyt (DR64_1328): cytochrome c-552 [K08738]
- DR64_8191: cytochrome c2 iso-2 domain protein [K08738]
- DR64_4003: cytochrome c family protein [K08738]
- atpA (DR64_2217): ATP synthase F1, alpha subunit [K02111; EC 7.1.2.2, 7.2.2.1]
- atpA (DR64_4048): ATP synthase F1, alpha subunit [K02111; EC 7.1.2.2, 7.2.2.1]
- atpA (DR64_8382): ATP synthase F1, alpha subunit [K02111; EC 7.1.2.2, 7.2.2.1]
- atpD (DR64_2219): ATP synthase F1, beta subunit [K02112; EC 7.1.2.2, 7.2.2.1]
- atpD (DR64_4041): ATP synthase F1, beta subunit [K02112; EC 7.1.2.2, 7.2.2.1]
- atpD (DR64_8375): ATP synthase F1, beta subunit [K02112; EC 7.1.2.2, 7.2.2.1]
- atpG (DR64_2218): ATP synthase F1, gamma subunit [K02115]
- DR64_4049: ATP synthase family protein [K02115]
- DR64_8383: ATP synthase family protein [K02115]
- atpH (DR64_2216): ATP synthase F1, delta subunit [K02113]
- atpC (DR64_2220): ATP synthase F1, epsilon subunit [K02114]
- DR64_4042: ATP synthase, Delta/Epsilon chain, beta-sandwich domain protein [K02114]
- DR64_8376: ATP synthase, Delta/Epsilon chain, beta-sandwich domain protein [K02114]
- atpB (DR64_2213): ATP synthase F0, A subunit [K02108]
- atpB (DR64_4045): ATP synthase F0, A subunit [K02108]
- atpB (DR64_8379): ATP synthase F0, A subunit [K02108]
- atpF (DR64_2215): ATP synthase F0, B subunit [K02109]
- DR64_4047: ATP synthase delta (OSCP) subunit [K02109]
- DR64_8381: ATP synthase B/B' CF family protein [K02109]
- atpE (DR64_2214): ATP synthase F0, C subunit [K02110]
- atpE (DR64_4046): ATP synthase F0, C subunit [K02110]
- atpE (DR64_8380): ATP synthase F0, C subunit [K02110]
- DR64_1506: HAD ATPase, P-type, IC family protein [K01535; EC 7.1.2.1]
- DR64_6822: HAD ATPase, P-type, IC family protein [K01535; EC 7.1.2.1]
- DR64_1100: inorganic pyrophosphatase family protein [K01507; EC 3.6.1.1]
- ppk1 (DR64_3431): polyphosphate kinase 1 [K00937; EC 2.7.4.1]
- ppk2 (DR64_5963): polyphosphate kinase 2 [K22468; EC 2.7.4.34]

Compounds on the reference map, across all species
H2O; ATP; NAD+; NADH; Oxygen; ADP; Orthophosphate; Diphosphate; Succinate; H+; Fumarate; Triphosphate

Modules complete in this genome
- Cytochrome bd ubiquinol oxidase (M00153)
- NADH:quinone oxidoreductase, prokaryotes (M00144)
- Succinate dehydrogenase, prokaryotes (M00149)
- Cytochrome bc1 complex respiratory unit (M00151)
- Cytochrome c oxidase, prokaryotes (M00155)
- Cytochrome o ubiquinol oxidase (M00417)
- F-type ATPase, prokaryotes and chloroplasts (M00157)
